Organism: Dehalogenimonas alkenigignens. Proteins placed by automatic annotation (unreviewed entries).

Member. Genes: DEALK_04320 (A0A0W0GGA4)
  C-terminal L-cysteinyl-[HypE protein] + carbamoyl phosphate + ATP + H2O = C-terminal S-carboxamide-L-cysteinyl-[HypE protein] + AMP + phosphate + diphosphate + H(+) [RHEA:55636]

Pathway: [NiFe] hydrogenase maturation (protein modification) in Dehalogenimonas alkenigignens.
